Organism: Lactobacillus equicursoris DSM 19284 = JCM 14600 = CIP 110162. Proteins placed by automatic annotation (unreviewed entries).

Sub-pathway: (R,R)-butane-2,3-diol from pyruvate
Step 2 of 3: acetolactate decarboxylase (EC 4.1.1.5). Genes: FC20_GL000852 (K0NWJ8)
  (2S)-2-acetolactate + H(+) = (R)-acetoin + CO2 [RHEA:21580]

Pathway: (R,R)-butane-2,3-diol biosynthesis (polyol metabolism) in Lactobacillus equicursoris DSM 19284 = JCM 14600 = CIP 110162.
